A KEGG organism pathway
Organism: Mumia sp. ZJ1417 (Prokaryotes > Bacteria > Actinomycetota > Mumia)
Projected from a reference pathway through KEGG orthologs, so not all of it need apply to this organism.

[Genes]
- nth (H4N58_01565): endonuclease III [K10773; EC 3.2.2.-, 4.2.99.18]
- H4N58_03380: uracil-DNA glycosylase [K03648; EC 3.2.2.27]
- H4N58_17455: A/G-specific adenine glycosylase [K03575; EC 3.2.2.31]
- H4N58_09315: DNA-3-methyladenine glycosylase [K03652; EC 3.2.2.21]
- H4N58_00470: Fpg/Nei family DNA glycosylase [K10563; EC 3.2.2.23, 4.2.99.18]
- mutM (H4N58_07055): bifunctional DNA-formamidopyrimidine glycosylase/DNA-(apurinic or apyrimidinic site) lyase [K10563; EC 3.2.2.23, 4.2.99.18]
- H4N58_06180: Fpg/Nei family DNA glycosylase [K05522; EC 3.2.2.-, 4.2.99.18]
- H4N58_12150: Fpg/Nei family DNA glycosylase [K05522; EC 3.2.2.-, 4.2.99.18]
- H4N58_06925: DNA-3-methyladenine glycosylase 2 family protein [K13529; EC 3.2.2.21]
- H4N58_04890: DNA-3-methyladenine glycosylase I [K01246; EC 3.2.2.20]
- mug (H4N58_14840): G/U mismatch-specific DNA glycosylase [K03649; EC 3.2.2.28]
- H4N58_04275: uracil-DNA glycosylase [K21929; EC 3.2.2.27]
- xth (H4N58_02285): exodeoxyribonuclease III [K01142; EC 3.1.11.2]
- H4N58_02850: deoxyribonuclease IV [K01151; EC 3.1.21.2]
- H4N58_07755: deoxyribonuclease IV [K01151; EC 3.1.21.2]
- polA (H4N58_08140): DNA polymerase I [K02335; EC 2.7.7.7]
- ligA (H4N58_13295): NAD-dependent DNA ligase LigA [K01972; EC 6.5.1.2]

This pathway is Base excision repair - Mumia sp. ZJ1417.
KEGG pathway muz03410
Class: Genetic Information Processing > Replication and repair
